Purine nucleoside salvage in Pseudodesulfovibrio mercurii

Class: Purine metabolism. Proteins placed by automatic annotation (unreviewed entries).

Member: purine-nucleoside phosphorylase (EC 2.4.2.1). Genes: DND132_0515 (F0JFQ4)
  a purine D-ribonucleoside + phosphate = a purine nucleobase + alpha-D-ribose 1-phosphate [RHEA:19805]
Other members. Genes: DND132_0129 (F0JDH8)
